Phytohormone action > auxin > biosynthesis > indole-3-pyruvic acid (IPyA) pathway
Tripterygium wilfordii, MapMan bin assignment (PLAZA 5.0)

Identifier: 11.2.1.1
Parent bin: Phytohormone action > auxin > biosynthesis
Child terms with annotated genes: Phytohormone action > auxin > biosynthesis > indole-3-pyruvic acid (IPyA) pathway > tryptophan aminotransferase (3); Phytohormone action > auxin > biosynthesis > indole-3-pyruvic acid (IPyA) pathway > flavin-dependent monooxygenase (YUCCA) (16)

Phytohormone action > auxin > biosynthesis > indole-3-pyruvic acid (IPyA) pathway > tryptophan aminotransferase (3):
TWI36G0415, TWI39G0087, TWI75G1591

Phytohormone action > auxin > biosynthesis > indole-3-pyruvic acid (IPyA) pathway > flavin-dependent monooxygenase (YUCCA) (16):
TWI09G0893 TWI18G0130 TWI79G0737 TWI14G0567 TWI53G0164 TWI75G0387 TWI63G0897 TWI32G0432 TWI34G1579 TWI63G1723 TWI32G1225 TWI60G0790 TWI34G1998 TWI09G0052 TWI63G1658 TWI12G0844
